Organism: Musa acuminata
Source: MapMan bin assignment (PLAZA 5.0)

Genes assigned to this bin (2):
- Ma01_g14610
- Ma11_g11810

MapMan bin: Protein homeostasis > ubiquitin-proteasome system > 26S proteasome > 19S regulatory particle > non-ATPase components > regulatory component RPN12
Identifier: 19.2.5.2.2.11
Parent bin: Protein homeostasis > ubiquitin-proteasome system > 26S proteasome > 19S regulatory particle > non-ATPase components
